Pyrimidine metabolism in Nitriliruptor alkaliphilus DSM 45188
Subsystem of EMBL GEMs Nitriliruptor alkaliphilus DSM 45188, a genome-scale metabolic model of Nitriliruptor alkaliphilus DSM 45188. It holds 3 reactions and 3 genes.
The model file names no subsystems; reactions are grouped by the subsystem or pathway that their identifiers have in BiGG, VMH, KEGG or MetaCyc, so a group may be only a fragment of its pathway.

reaction | equation | compartment | EC | gene rule | PMID
DCTP deaminase | CTP + H+ + H2O => Ammonium + UTP | cytosol | 3.5.4.13 | WP_052665161.1 | -
Pyruvate kinase(5) | H+ + IDP + Phosphoenolpyruvate => ITP + Pyruvate | cytosol | 2.7.1.40 | WP_052664186.1 | -
Pyrimidine-nucleoside phosphorylase (cytosine) | Cytosine + Alpha-D-Ribose 1-phosphate => Cytidine + Phosphate | cytosol | 2.4.2.2 | WP_052667422.1 | -

Genes: WP_052665161.1, WP_052664186.1, WP_052667422.1